CoA synthesis in Curtobacterium flaccumfaciens MEB126
Subsystem of AGORA2 Curtobacterium flaccumfaciens MEB126, a genome-scale metabolic model of Curtobacterium flaccumfaciens MEB126, version 2.01. It holds 8 reactions and 7 genes.

reaction | equation | compartment | EC | gene rule | PMID
acyl-carrier protein synthase | apoprotein + Coenzyme A → acyl carrier protein + proton + adenosine 3,5-bismonophosphate(4-) | cytosol | 2.7.8.7 | Curtobacterium_flaccumfaciens_MEB126__.RAST.CDS.2761 | -
2 dehydropantoate 2 reductase | 2-Dehydropantoate + proton + Nicotinamide adenine dinucleotide phosphate - reduced ⇌ Nicotinamide adenine dinucleotide phosphate + (R)-Pantoate | cytosol | 1.1.1.169 | Curtobacterium_flaccumfaciens_MEB126__.RAST.CDS.635 | -
Pantothenate Kinase | ATP + (R)-Pantothenate → D-4-Phosphopantothenate + ADP + proton | cytosol | 2.7.1.33 | Curtobacterium_flaccumfaciens_MEB126__.RAST.CDS.2764 or Curtobacterium_flaccumfaciens_MEB126__.RAST.CDS.3571 | -
Phosphopantothenate-Cysteine Ligase | D-4-Phosphopantothenate + ATP + L-cysteine → N-((R)-4-Phosphopantothenoyl)-L-cysteine + AMP + proton + Diphosphate | cytosol | 6.3.2.-, 6.3.2.5 | Curtobacterium_flaccumfaciens_MEB126__.RAST.CDS.116 | -
Phosphopantothenoylcysteine Decarboxylase | N-((R)-4-Phosphopantothenoyl)-L-cysteine + proton → Carbon dioxide + Pantetheine 4-phosphate | cytosol | 4.1.1.36 | Curtobacterium_flaccumfaciens_MEB126__.RAST.CDS.116 and Curtobacterium_flaccumfaciens_MEB126__.RAST.CDS.116 | -
Phosphopantetheine Adenylyltransferase (Ec 2.7.7.3) | ATP + proton + Pantetheine 4-phosphate → Dephospho-CoA + Diphosphate | cytosol | - | Curtobacterium_flaccumfaciens_MEB126__.RAST.CDS.1486 | -
Dephospho Coenzyme A Kinase | ATP + Dephospho-CoA → ADP + Coenzyme A + proton | cytosol | 2.7.1.24 | Curtobacterium_flaccumfaciens_MEB126__.RAST.CDS.3002 | -
(R)-4-Phosphopantothenate:L-Cysteine Ligase Ec:6.3.2.5 | D-4-Phosphopantothenate + CTP + L-cysteine → N-((R)-4-Phosphopantothenoyl)-L-cysteine + CMP + proton + Diphosphate | cytosol | 6.3.2.5 | Curtobacterium_flaccumfaciens_MEB126__.RAST.CDS.116 | -